Fluorobenzoate degradation - Phenylobacterium parvum
KEGG pathway phb00364
Organism: Phenylobacterium parvum (Prokaryotes > Bacteria > Alphaproteobacteria > Phenylobacterium)
The steps and any description are KEGG's general ones. This genome's genes are matched to them by orthology.
Only part of this genome's gene assignments is listed here.
Class: Metabolism > Xenobiotics biodegradation and metabolism

Reactions
5-Fluoromuconolactone => 2-Maleylacetate. 5-Fluoromuconolactone + H2O <=> 2-Maleylacetate + Hydrofluoric acid (R08120, EC 3.1.1.45). Catalysed by carboxymethylenebutenolidase: HYN04_01180, HYN04_08615.
4-Fluoromuconolactone => 2-Maleylacetate. 4-Fluoromuconolactone + H2O <=> 2-Maleylacetate + Hydrofluoric acid (R08121, EC 3.1.1.45). Catalysed by carboxymethylenebutenolidase: HYN04_01180, HYN04_08615.
